Protein modification > glycosylation > N-linked glycosylation > dolichol-phosphate-linked oligosaccharide precursor assembly
Spirodela polyrhiza, MapMan bin assignment (MapMan store resource 545)

Identifier: 18.1.1.4
Parent bin: Protein modification > glycosylation > N-linked glycosylation
Child terms with annotated genes: Protein modification > glycosylation > N-linked glycosylation > dolichol-phosphate-linked oligosaccharide precursor assembly > UDP-N-acetylglucosamine-phosphate transferase (ALG7) (1); Protein modification > glycosylation > N-linked glycosylation > dolichol-phosphate-linked oligosaccharide precursor assembly > alpha-1,3-glucosyltransferase (ALG8) (1); Protein modification > glycosylation > N-linked glycosylation > dolichol-phosphate-linked oligosaccharide precursor assembly > alpha-1,2 glucosyltransferase (ALG10) (1); Protein modification > glycosylation > N-linked glycosylation > dolichol-phosphate-linked oligosaccharide precursor assembly > flippase (RFT1) (1); Protein modification > glycosylation > N-linked glycosylation > dolichol-phosphate-linked oligosaccharide precursor assembly > ALG13-ALG14 UDP-N-acetylglucosamine transferase heterodimer (2); Protein modification > glycosylation > N-linked glycosylation > dolichol-phosphate-linked oligosaccharide precursor assembly > beta-1,4-mannosyl-transferase (ALG1) (1); Protein modification > glycosylation > N-linked glycosylation > dolichol-phosphate-linked oligosaccharide precursor assembly > alpha-1,3/1,6-mannosyltransferase (ALG2) (1); Protein modification > glycosylation > N-linked glycosylation > dolichol-phosphate-linked oligosaccharide precursor assembly > alpha-1,2-mannosyltransferase (ALG11) (1); Protein modification > glycosylation > N-linked glycosylation > dolichol-phosphate-linked oligosaccharide precursor assembly > alpha-1,6 mannosyltransferase (ALG12) (1); Protein modification > glycosylation > N-linked glycosylation > dolichol-phosphate-linked oligosaccharide precursor assembly > alpha-1,3-mannosyltransferase (ALG3) (1); Protein modification > glycosylation > N-linked glycosylation > dolichol-phosphate-linked oligosaccharide precursor assembly > alpha-1,2-mannosyltransferase (ALG9) (1); Protein modification > glycosylation > N-linked glycosylation > dolichol-phosphate-linked oligosaccharide precursor assembly > alpha-1,3-glucosyltransferase (ALG6) (1)

Protein modification > glycosylation > N-linked glycosylation > dolichol-phosphate-linked oligosaccharide precursor assembly > UDP-N-acetylglucosamine-phosphate transferase (ALG7) (1):
- spipo23g0033100

Protein modification > glycosylation > N-linked glycosylation > dolichol-phosphate-linked oligosaccharide precursor assembly > alpha-1,3-glucosyltransferase (ALG8) (1):
spipo11g0015700

Protein modification > glycosylation > N-linked glycosylation > dolichol-phosphate-linked oligosaccharide precursor assembly > alpha-1,2 glucosyltransferase (ALG10) (1):
spipo0g0112400

Protein modification > glycosylation > N-linked glycosylation > dolichol-phosphate-linked oligosaccharide precursor assembly > flippase (RFT1) (1):
- spipo18g0023300

Protein modification > glycosylation > N-linked glycosylation > dolichol-phosphate-linked oligosaccharide precursor assembly > ALG13-ALG14 UDP-N-acetylglucosamine transferase heterodimer (2):
- spipo20g0000200
- spipo5g0057600

Protein modification > glycosylation > N-linked glycosylation > dolichol-phosphate-linked oligosaccharide precursor assembly > beta-1,4-mannosyl-transferase (ALG1) (1):
- spipo9g0021000

Protein modification > glycosylation > N-linked glycosylation > dolichol-phosphate-linked oligosaccharide precursor assembly > alpha-1,3/1,6-mannosyltransferase (ALG2) (1):
- spipo5g0066400

Protein modification > glycosylation > N-linked glycosylation > dolichol-phosphate-linked oligosaccharide precursor assembly > alpha-1,2-mannosyltransferase (ALG11) (1):
spipo3g0096500

Protein modification > glycosylation > N-linked glycosylation > dolichol-phosphate-linked oligosaccharide precursor assembly > alpha-1,6 mannosyltransferase (ALG12) (1):
spipo5g0051600

Protein modification > glycosylation > N-linked glycosylation > dolichol-phosphate-linked oligosaccharide precursor assembly > alpha-1,3-mannosyltransferase (ALG3) (1):
- spipo3g0037100

Protein modification > glycosylation > N-linked glycosylation > dolichol-phosphate-linked oligosaccharide precursor assembly > alpha-1,2-mannosyltransferase (ALG9) (1):
spipo19g0009100

Protein modification > glycosylation > N-linked glycosylation > dolichol-phosphate-linked oligosaccharide precursor assembly > alpha-1,3-glucosyltransferase (ALG6) (1):
- spipo3g0011600
